Purine biosynthesis in Pseudalkalibacillus hwajinpoensis KcN21-2

Genome GCF_020524205.2 (Bacilli); 16 of 20 orthologous groups present.

- PurF, Glutamine phosphoribosylpyrophosphate amidotransferase (COG0034; EC 2.4.2.14): LC071_RS13540 (WP_194222436.1, 470 aa)
- PurD, Phosphoribosylamine-glycine ligase (COG0151; EC 6.3.4.13): LC071_RS13560 (WP_306109028.1, 422 aa)
- PurN, Folate-dependent phosphoribosylglycinamide formyltransferase (COG0299; EC 2.1.2.2): LC071_RS13550 (WP_226616407.1, 186 aa)
- PurU, Formyltetrahydrofolate hydrolase (COG0788; EC 3.5.1.10): LC071_RS07780 (WP_306109486.1, 289 aa)
- PurL1, Phosphoribosylformylglycinamidine (FGAM) synthase, synthetase domain (COG0046; EC 6.3.5.3): LC071_RS13535 (WP_226616405.1, 741 aa)
- PurL2, Phosphoribosylformylglycinamidine (FGAM) synthase, glutamine amidotransferase domain (COG0047; EC 6.3.5.3): LC071_RS13530 (WP_226616404.1, 227 aa)
- PurS, Phosphoribosylformylglycinamidine (FGAM) synthase, PurS subunit (COG1828; EC 6.3.5.3): LC071_RS13525 (WP_098446125.1, 83 aa)
- PurM, Phosphoribosylaminoimidazole (AIR) synthetase (COG0150; EC 6.3.3.1): LC071_RS13545 (WP_226616406.1, 346 aa)
- PurK, Phosphoribosylaminoimidazole carboxylase (NCAIR synthetase) (COG0026; EC 6.3.4.18): LC071_RS13510 (WP_226616401.1, 370 aa)
- PurE, Phosphoribosylcarboxyaminoimidazole (NCAIR) mutase (COG0041; EC 5.4.99.18): LC071_RS13505 (WP_226616400.1, 161 aa)
- PurC, Phosphoribosylaminoimidazole-succinocarboxamide (SAICAR) synthase (COG0152; EC 6.3.2.6): LC071_RS13520 (WP_226616403.1, 241 aa)
- PurB, Adenylosuccinate lyase (COG0015; EC 4.3.2.2): LC071_RS13515 (WP_306109027.1, 431 aa)
- PurH, Phosphoribosylaminoimidazolecarboxamide formyltransferase (AICAR transformylase) (COG0138; EC 2.1.2.3): LC071_RS13555 (WP_226616408.1, 512 aa)
- GuaB, IMP dehydrogenase/GMP reductase (COG0516; EC 1.1.1.205): LC071_RS11905 (WP_306108989.1, 485 aa), LC071_RS16945 (WP_194220506.1, 327 aa)
- GuaA1, GMP synthase, glutamine amidotransferase domain (COG0518; EC 6.3.5.2): LC071_RS13415 (WP_306109024.1, 512 aa)
- GuaA2, GMP synthase, PP-ATPase domain/subunit (COG0519; EC 6.3.5.2): LC071_RS13415 (WP_306109024.1, 512 aa)
Not found in this genome: PurT (COG0027), PurP (COG1759), PurO (COG3363), PurA (COG0104)
